Propanoate metabolism in Fusicatenibacter saccharivorans ERR1022400
Subsystem of AGORA2 Fusicatenibacter saccharivorans ERR1022400, a genome-scale metabolic model of Fusicatenibacter saccharivorans ERR1022400, version 2.01. It holds 3 reactions and 3 genes.

reaction | equation | compartment | EC | gene rule | PMID
OBTFL: 2-Oxobutanoate formate lyase | 2-Oxobutanoate + Coenzyme A → Formate + Propanoyl-CoA | cytosol | 2.3.1.54 | ERR1022400.contigs.RAST.CDS.1891 | -
PTA2: Phosphate acetyltransferase | hydrogenphosphate + Propanoyl-CoA → Coenzyme A + Propanoyl phosphate | cytosol | 2.3.1.8 | ERR1022400.contigs.RAST.CDS.1831 | -
PPAKr: Propionate kinase | ADP + Propanoyl phosphate ⇌ ATP + Propionate | cytosol | 2.7.2.1 | ERR1022400.contigs.RAST.CDS.1832 | -